Protein modification > phosphorylation > STE protein kinase superfamily
Lotus japonicus, MapMan bin assignment (MapMan store resource 543)

Identifier: 18.4.2
Parent bin: Protein modification > phosphorylation
Child terms with annotated genes: Protein modification > phosphorylation > STE protein kinase superfamily > protein kinase (MAPKK) (7); Protein modification > phosphorylation > STE protein kinase superfamily > protein kinase (MAP3K-MEKK) (18); Protein modification > phosphorylation > STE protein kinase superfamily > protein kinase (MAP4K) (7); Protein modification > phosphorylation > STE protein kinase superfamily > protein kinase (MAP3K-WNK) (12)

Protein modification > phosphorylation > STE protein kinase superfamily > protein kinase (MAPKK) (7):
- lotjagi2g1v0242400
- lotjagi2g1v0227000
- lotjagi2g1v0335300
- lotjagi4g1v0328400
- lotjagi3g1v0342900
- lotjagi2g1v0192400
- lotjagi6g1v0228300

Protein modification > phosphorylation > STE protein kinase superfamily > protein kinase (MAP3K-MEKK) (18):
lotjagi1g1v0118000_lc, lotjagi1g1v0251800, lotjagi1g1v0319100, lotjagi1g1v0351300, lotjagi1g1v0773200, lotjagi2g1v0139500, lotjagi2g1v0398900, lotjagi2g1v0402300, lotjagi3g1v0187300, lotjagi3g1v0468400, lotjagi3g1v0527900, lotjagi4g1v0028900, lotjagi4g1v0107800, lotjagi4g1v0409600, lotjagi4g1v0427600, lotjagi5g1v0298300, lotjagi6g1v0292500, lotjagi6g1v0357600

Protein modification > phosphorylation > STE protein kinase superfamily > protein kinase (MAP4K) (7):
lotjagi2g1v0245400, lotjagi2g1v0293700, lotjagi3g1v0045900, lotjagi3g1v0156300, lotjagi3g1v0342500, lotjagi5g1v0199900, lotjagi6g1v0033700

Protein modification > phosphorylation > STE protein kinase superfamily > protein kinase (MAP3K-WNK) (12):
- lotjagi1g1v0021000
- lotjagi6g1v0103800
- lotjagi4g1v0407900
- lotjagi1g1v0779100
- lotjagi1g1v0020900
- lotjagi5g1v0214500
- lotjagi6g1v0034200
- lotjagi5g1v0313900
- lotjagi1g1v0198200
- lotjagi3g1v0398800
- lotjagi3g1v0152500
- lotjagi1g1v0107000
